Pathway: Penicillin and cephalosporin biosynthesis - Amphibacillus xylanus
KEGG pathway axl00311
Organism: Amphibacillus xylanus (Prokaryotes > Bacteria > Bacilli > Amphibacillus)
Projected from a reference pathway through KEGG orthologs, so not all of it need apply to this organism.
Class: Metabolism > Biosynthesis of other secondary metabolites

Penicillins (Penams) and cephalosporins (cephems) are beta-lactam antibiotics containing 6-aminopenicillanate (6-APA) and 7-aminocephalosporanate (7-ACA) nuclei, respectively. 6-APA and 7-ACA are key intermediates for a variety of semisynthetic penicillin and cephalosporin derivatives. Penicillins are produced only by fungi, while cephalosporins (including cephamycins) are produced by fungi and bacteria. Both antibiotics are synthesized from L-2-aminoadipate, L-cysteine and L-valine through a common pathway. It starts with the condensation of these three amino acids by the non-ribosomal peptide synthetase to form the tripeptide delta-(L-2-aminoadipyl)-L-cysteinyl-D-valine (ACV). The linear ACV tripeptide is then converted to bicyclic isopenicillin N by isopenicillin N synthase, in which the beta-lactam ring is formed. Isopenicillin N is the branch point of penicillin and cephalosporin pathways.

Reactions
* Cephalosporin C => Deacetylcephalosporin C. Cephalosporin C + H2O <=> Deacetylcephalosporin C + Acetate (R03062, EC 3.1.1.41). Catalysed by cephalosporin-C deacetylase: axe (AXY_21800), axe (AXY_22340).
* Penicillin => 6-Aminopenicillanate. Penicillin + H2O <=> Carboxylate + 6-Aminopenicillanate (R02170, EC 3.5.1.11). Catalysed by penicillin V amidase: AXY_05200.
